Organism: Sus scrofa

Inferred computationally, by protein orthology, from the curated human pathway; names of forms and residue numbers follow that pathway's proteins.

Steps, following the curated links (steps without a link are placed after those that make their inputs):

Step 1: FA core complex assembles at DNA interstrand crosslinks (ICLs)
Inputs: FAAP20 + FANCE + FANCF + FANCC + FAAP100 + FANCL + FANCM:FAAP24:APITD1:STRA13:ICL-DNA + FANCB + FANCG + FANCA
Outputs: FA Core Complex:ICL-DNA
Location: nucleoplasm
Where:
  FANCM:FAAP24:APITD1:STRA13:ICL-DNA = complex of Ghost homologue of ICL-DNA, FANCM:FAAP24, APITD1:STRA13 octamer
  FANCM:FAAP24 = complex of FAAP24, FANCM
  APITD1:STRA13 octamer = complex of 4 APITD1:STRA13
  APITD1:STRA13 = complex of CENPX, CENPS
  FA Core Complex:ICL-DNA = complex of Ghost homologue of ICL-DNA, FA Core Complex
  FA Core Complex = complex of FAAP20, FANCE, FANCF, FANCM:FAAP24, FANCC, APITD1:STRA13 octamer, FAAP100, FANCL, FANCB, FANCG, FANCA
References, PMID: 18174376, 22396592, 20347428, 20347429
Followed by: step 3

Step 2: FANCD2 binds FANCI
Inputs: FANCI + FANCD2
Outputs: FANCD2:FANCI
Location: nucleoplasm
Where:
  FANCD2:FANCI = complex of FANCI, FANCD2
References, PMID: 19561358, 21764741
Followed by: step 3

Step 3: FANCD2:FANCI complex and UBE2T bind ICL-DNA associated with the FA core complex
Inputs: FA Core Complex:ICL-DNA + UBE2T + FANCD2:FANCI
Outputs: FANCD2:FANCI:UBE2T:FA Core Complex:ICL-DNA
Location: nucleoplasm
Where:
  FANCD2:FANCI:UBE2T:FA Core Complex:ICL-DNA = complex of FA Core Complex:ICL-DNA, UBE2T, FANCD2:FANCI
References, PMID: 19589784, 24623813, 17938197, 24726325, 24905007, 16916645, 24389026
Followed by: step 4

Step 4: The complex of ATR and ATRIP is recruited to ICL-DNA
Inputs: FANCD2:FANCI:UBE2T:FA Core Complex:ICL-DNA + ATR:ATRIP + RPA heterotrimer
Outputs: FANCD2:FANCI:UBE2T:FA Core Complex:ICL-DNA:RPA:ATR:ATRIP
Location: nucleoplasm
Where:
  ATR:ATRIP = complex of ATR, ATRIP
  RPA heterotrimer = complex of RPA2, RPA1, RPA3
  FANCD2:FANCI:UBE2T:FA Core Complex:ICL-DNA:RPA:ATR:ATRIP = complex of FANCD2:FANCI:UBE2T:FA Core Complex:ICL-DNA, ATR:ATRIP, RPA heterotrimer
References, PMID: 23723247, 20670894
Followed by: step 5

Step 5: ATR phosphorylates RPA2, FANCI, FANCD2 and FANCM at ICL-DNA
Inputs: FANCD2:FANCI:UBE2T:FA Core Complex:ICL-DNA:RPA:ATR:ATRIP + 8 ATP
Outputs: 8 ADP + p-FANCD2:p-FANCI:UBE2T:p-FA Core Complex:ICL-DNA + p-RPA heterotrimer + ATR:ATRIP
Location: nucleoplasm
Catalyst: FANCD2:FANCI:UBE2T:FA Core Complex:ICL-DNA:RPA:ATR:ATRIP, protein serine/threonine kinase activity (active unit: ATR) (EC 2.7.11.-)
Where:
  p-FANCD2:p-FANCI:UBE2T:p-FA Core Complex:ICL-DNA = complex of p-FA Core Complex:ICL-DNA, p-FANCD2:p-FANCI, UBE2T
  p-FA Core Complex:ICL-DNA = complex of Ghost homologue of ICL-DNA, p-FA Core Complex
  p-FA Core Complex = complex of FAAP20, FANCE, FANCF, p-S1045-FANCM:FAAP24, FANCC, APITD1:STRA13 octamer, FAAP100, FANCL, FANCB, FANCG, FANCA
  p-S1045-FANCM:FAAP24 = complex of FAAP24, phospho-FANCM
  phospho-FANCM: with O-phospho-L-serine at 1045
  p-FANCD2:p-FANCI = complex of p-4S-FANCI, phospho-FANCD2 {O-phospho-L-threonine at 691, O-phospho-L-serine at 717}
  p-4S-FANCI: with O-phospho-L-serine at 556, O-phospho-L-serine at 559, O-phospho-L-serine at 565, O-phospho-L-serine at 617
  p-RPA heterotrimer = complex of RPA1, p-S33-RPA2, RPA3
  p-S33-RPA2: with O-phospho-L-serine at 33
References, PMID: 23723247, 22258451, 23698467, 16943440, 20670894, 18931676
Followed by: step 6

Step 6: Monoubiquitination of FANCD2:FANCI
Inputs: p-FANCD2:p-FANCI:UBE2T:p-FA Core Complex:ICL-DNA + 4 Ubiquitin
Outputs: MonoUb:K561,p-T691,S717-FANCD2:MonoUb:K523,p-4S-FANCI:FA Core Complex:ICL-DNA + MonoUb:K91,K182-UBE2T
Location: nucleoplasm
Catalyst: p-FANCD2:p-FANCI:UBE2T:p-FA Core Complex:ICL-DNA, ubiquitin protein ligase activity (EC 2.3.2.-)
Where:
  Ubiquitin = any of RPS27A(1-76), UBA52(1-76), UBC(1-76)
  MonoUb:K561,p-T691,S717-FANCD2:MonoUb:K523,p-4S-FANCI:FA Core Complex:ICL-DNA = complex of p-FA Core Complex:ICL-DNA, MonoUb:K561,p-T691,S717-FANCD2:MonoUb:K523,p-4S-FANCI
  MonoUb:K561,p-T691,S717-FANCD2:MonoUb:K523,p-4S-FANCI = complex of MonoUb:K561,p-T691,S717-FANCD2, MonoUb:K523,p-4S-FANCI
  MonoUb:K561,p-T691,S717-FANCD2 = complex of Ubiquitin, phospho-FANCD2 {O-phospho-L-serine at 717, O-phospho-L-threonine at 691, ubiquitinylated lysine at 561}
  MonoUb:K523,p-4S-FANCI = complex of phospho-FANCI, Ubiquitin
  phospho-FANCI: with ubiquitinylated lysine at 523, O-phospho-L-serine at 556, O-phospho-L-serine at 559, O-phospho-L-serine at 565, O-phospho-L-serine at 617
  MonoUb:K91,K182-UBE2T = complex of MonoUb-K91,K182-UBE2T, 2 Ubiquitin
  MonoUb-K91,K182-UBE2T: with ubiquitinylated lysine at 91, ubiquitinylated lysine at 182
References, PMID: 19589784, 22287633, 17460694, 24623813, 17938197, 24905007, 16916645, 17412408, 19111657, 21764741, 11239454
Followed by: step 11, step 7

Step 7: DNA nucleases bind monoubiquitinated ID2 complex
Inputs: MonoUb:K561,p-T691,S717-FANCD2:MonoUb:K523,p-4S-FANCI:FA Core Complex:ICL-DNA + SLX1A:SLX4:MUS81:EME1,(MUS81:EME2) + 2 FAN1 + DCLRE1A,DCLRE1B + ERCC1:ERCC4
Outputs: MonoUb:K561,p-T691,S717-FANCD2:MonoUb:K523,p-4S-FANCI:FA Core Complex:ICL-DNA:Unhooking nucleases
Location: nucleoplasm
Inhibited by: USP1:WDR48
Where:
  SLX1A:SLX4:MUS81:EME1,(MUS81:EME2) = complex of SLX1A:SLX4, MUS81:EME1, (MUS81:EME2)
  SLX1A:SLX4 = complex of SLX1A, SLX4
  MUS81:EME1, (MUS81:EME2) = any of MUS81:EME1, MUS81:EME2
  MUS81:EME1 = complex of EME1, MUS81
  MUS81:EME2 = complex of EME2, MUS81
  DCLRE1A,DCLRE1B = any of DCLRE1A, DCLRE1B
  ERCC1:ERCC4 = complex of ERCC4, ERCC1
  MonoUb:K561,p-T691,S717-FANCD2:MonoUb:K523,p-4S-FANCI:FA Core Complex:ICL-DNA:Unhooking nucleases = complex of FAN1 dimer, MonoUb:K561,p-T691,S717-FANCD2:MonoUb:K523,p-4S-FANCI:FA Core Complex:ICL-DNA, SLX1A:SLX4:MUS81:EME1,(MUS81:EME2), DCLRE1A,DCLRE1B, ERCC1:ERCC4
  FAN1 dimer = complex of 2 FAN1
  USP1:WDR48 = complex of WDR48, USP1
References, PMID: 20603015, 20671156, 20603016, 25500724, 20603073, 19596236, 20385554, 24076221, 22692201, 21464321, 15572677
Followed by: step 8

Step 8: DNA nucleases unhook the interstrand crosslink (ICL)
Inputs: MonoUb:K561,p-T691,S717-FANCD2:MonoUb:K523,p-4S-FANCI:FA Core Complex:ICL-DNA:Unhooking nucleases
Outputs: SLX1A:SLX4:MUS81:EME1,(MUS81:EME2) + MonoUb:K561,p-T691,S717-FANCD2:MonoUb:K523,p-4S-FANCI:FA Core Complex:Unhooked ICL-DNA + 2 FAN1 + ERCC1:ERCC4 + DCLRE1A,DCLRE1B
Location: nucleoplasm
Catalyst: MonoUb:K561,p-T691,S717-FANCD2:MonoUb:K523,p-4S-FANCI:FA Core Complex:ICL-DNA:Unhooking nucleases, DNA nuclease activity
Where:
  MonoUb:K561,p-T691,S717-FANCD2:MonoUb:K523,p-4S-FANCI:FA Core Complex:Unhooked ICL-DNA = complex of Ghost homologue of Unhooked ICL-DNA, FA core complex, MonoUb:K561,p-T691,S717-FANCD2:MonoUb:K523,p-4S-FANCI
  FA core complex = complex of FANCE, FANCF, FAAP20, FAAP24, FANCC, FANCM, FAAP100, FANCL, FANCB, FANCG, FANCA
References, PMID: 20603015, 20671156, 20603016, 25500724, 20603073, 22692201, 15572677, 25430771
Followed by: step 9

Step 9: POLN binds ICL-DNA
Inputs: MonoUb:K561,p-T691,S717-FANCD2:MonoUb:K523,p-4S-FANCI:FA Core Complex:Unhooked ICL-DNA + POLN
Outputs: MonoUb:K561,p-T691,S717-FANCD2:MonoUb:K523,p-4S-FANCI:FA Core Complex:Unhooked ICL-DNA:POLN
Location: nucleoplasm
Where:
  MonoUb:K561,p-T691,S717-FANCD2:MonoUb:K523,p-4S-FANCI:FA Core Complex:Unhooked ICL-DNA:POLN = complex of MonoUb:K561,p-T691,S717-FANCD2:MonoUb:K523,p-4S-FANCI:FA Core Complex:Unhooked ICL-DNA, POLN
References, PMID: 19995904
Followed by: step 10

Step 10: Translesion synthesis across unhooked ICL by POLN
Inputs: MonoUb:K561,p-T691,S717-FANCD2:MonoUb:K523,p-4S-FANCI:FA Core Complex:Unhooked ICL-DNA:POLN + dNTP
Outputs: p-FA Core Complex + Distorted dsDNA + PPi + DNA double-strand break ends + POLN + MonoUb:K561,p-T691,S717-FANCD2:MonoUb:K523,p-4S-FANCI
Location: nucleoplasm
Catalyst: MonoUb:K561,p-T691,S717-FANCD2:MonoUb:K523,p-4S-FANCI:FA Core Complex:Unhooked ICL-DNA:POLN, DNA-directed DNA polymerase activity (active unit: POLN) (EC 2.7.7.7)
Where:
  dNTP = 2'-deoxyribonucleoside triphosphate
References, PMID: 21701511, 23325218, 20102227, 19995904

Step 11: FANCD2 deubiquitination by USP1:WDR48
Inputs: MonoUb:K561,p-T691,S717-FANCD2:MonoUb:K523,p-4S-FANCI:FA Core Complex:ICL-DNA
Outputs: p-FA Core Complex:ICL-DNA + p-FANCD2:p-FANCI + 2 Ubiquitin
Location: nucleoplasm
Catalyst: USP1:WDR48, cysteine-type deubiquitinase activity (EC 3.4.19.12)
References, PMID: 15694335, 18082604

Step 12: FANCM binds FAAP24
Inputs: FAAP24 + FANCM
Outputs: FANCM:FAAP24
Location: nucleoplasm
References, PMID: 18174376, 17289582

Genes (37): ATR, ATRIP, CENPS, CENPX, DCLRE1A, DCLRE1B, EME1, EME2, ERCC1, ERCC4, FAAP100, FAAP20, FAAP24, FAN1, FANCA, FANCB, FANCC, FANCD2, FANCE, FANCF, FANCG, FANCI, FANCL, FANCM, MUS81, POLN, RPA1, RPA2, RPA3, RPS27A, SLX1A, SLX4, UBA52, UBC, UBE2T, USP1, WDR48

Name of the pathway: Fanconi Anemia Pathway
Reactome R-SSC-6783310; GO: interstrand cross-link repair (GO:0036297)

Parent pathway: DNA Repair

References, PMID: 21701511, 21734703, 26048987, 23325218, 18995829, 18082604, 17768402, 25099582